Peptidoglycan biosynthesis in Neokomagataea tanensis

Class: Cell wall biogenesis. Proteins placed by automatic annotation (unreviewed entries).

Member: D-alanine--D-alanine ligase (EC 6.3.2.4). Genes: ddl (D5366_01340, A0A4Y6V272)
  2 D-alanine + ATP = D-alanyl-D-alanine + ADP + phosphate + H(+) [RHEA:11224]
Member: UDP-N-acetylmuramate dehydrogenase (EC 1.3.1.98). Genes: murB (D5366_01335, A0A4Y6V5H8)
  UDP-N-acetyl-alpha-D-muramate + NADP(+) = UDP-N-acetyl-3-O-(1-carboxyvinyl)-alpha-D-glucosamine + NADPH + H(+) [RHEA:12248]
Member: glutamate racemase (EC 5.1.1.3). Genes: murI (D5366_05000, A0A4Y6V3K5)
  L-glutamate = D-glutamate [RHEA:12813]
Member: UDP-N-acetylmuramoyl-L-alanine--D-glutamate ligase (EC 6.3.2.9). Genes: murD (D5366_01315, A0A4Y6V442)
  UDP-N-acetyl-alpha-D-muramoyl-L-alanine + D-glutamate + ATP = UDP-N-acetyl-alpha-D-muramoyl-L-alanyl-D-glutamate + ADP + phosphate + H(+) [RHEA:16429]
Member: UDP-N-acetylglucosamine 1-carboxyvinyltransferase (EC 2.5.1.7). Genes: murA (D5366_03850, A0A4Y6V3J7)
  phosphoenolpyruvate + UDP-N-acetyl-alpha-D-glucosamine = UDP-N-acetyl-3-O-(1-carboxyvinyl)-alpha-D-glucosamine + phosphate [RHEA:18681]
Member: UDP-N-acetylmuramate--L-alanine ligase (EC 6.3.2.8). Genes: murC (D5366_01330, A0A4Y6V6K8)
  UDP-N-acetyl-alpha-D-muramate + L-alanine + ATP = UDP-N-acetyl-alpha-D-muramoyl-L-alanine + ADP + phosphate + H(+) [RHEA:23372]
Member: UDP-N-acetylmuramoyl-L-alanyl-D-glutamate--2,6-diaminopimelate ligase (EC 6.3.2.13). Genes: murE (D5366_01300, A0A4Y6V685)
  UDP-N-acetyl-alpha-D-muramoyl-L-alanyl-D-glutamate + meso-2,6-diaminopimelate + ATP = UDP-N-acetyl-alpha-D-muramoyl-L-alanyl-gamma-D-glutamyl-meso-2,6-diaminopimelate + ADP + phosphate + H(+) [RHEA:23676]
Member: peptidoglycan glycosyltransferase (EC 2.4.99.28). Genes: rodA (D5366_09205, A0A4Y6V8Z3), D5366_07225 (A0A4Y6V9J6)
  [GlcNAc-(1->4)-Mur2Ac(oyl-L-Ala-gamma-D-Glu-L-Lys-D-Ala-D-Ala)](n)-di-trans,octa-cis-undecaprenyl diphosphate + beta-D-GlcNAc-(1->4)-Mur2Ac(oyl-L-Ala-gamma-D-Glu-L-Lys-D-Ala-D-Ala)-di-trans,octa-cis-undecaprenyl diphosphate = [GlcNAc-(1->4)-Mur2Ac(oyl-L-Ala-gamma-D-Glu-L-Lys-D-Ala-D-Ala)](n+1)-di-trans,octa-cis-undecaprenyl diphosphate + di-trans,octa-cis-undecaprenyl diphosphate + H(+) [RHEA:23708]
Member: UDP-N-acetylmuramoyl-tripeptide--D-alanyl-D-alanine ligase (EC 6.3.2.10). Genes: murF (D5366_01305, A0A4Y6V243)
  D-alanyl-D-alanine + UDP-N-acetyl-alpha-D-muramoyl-L-alanyl-gamma-D-glutamyl-meso-2,6-diaminopimelate + ATP = UDP-N-acetyl-alpha-D-muramoyl-L-alanyl-gamma-D-glutamyl-meso-2,6-diaminopimeloyl-D-alanyl-D-alanine + ADP + phosphate + H(+) [RHEA:28374]
Member: phospho-N-acetylmuramoyl-pentapeptide-transferase (EC 2.7.8.13). Genes: mraY (D5366_01310, A0A4Y6V2A8)
  UDP-N-acetyl-alpha-D-muramoyl-L-alanyl-gamma-D-glutamyl-meso-2,6-diaminopimeloyl-D-alanyl-D-alanine + di-trans,octa-cis-undecaprenyl phosphate = di-trans,octa-cis-undecaprenyl diphospho-N-acetyl-alpha-D-muramoyl-L-alanyl-D-glutamyl-meso-2,6-diaminopimeloyl-D-alanyl-D-alanine + UMP [RHEA:28386]
Member: undecaprenyldiphospho-muramoylpentapeptide beta-N-acetylglucosaminyltransferase (EC 2.4.1.227). Genes: murG (D5366_01325, A0A4Y6V6B9)
  di-trans,octa-cis-undecaprenyl diphospho-N-acetyl-alpha-D-muramoyl-L-alanyl-D-glutamyl-meso-2,6-diaminopimeloyl-D-alanyl-D-alanine + UDP-N-acetyl-alpha-D-glucosamine = di-trans,octa-cis-undecaprenyl diphospho-[N-acetyl-alpha-D-glucosaminyl-(1->4)]-N-acetyl-alpha-D-muramoyl-L-alanyl-D-glutamyl-meso-2,6-diaminopimeloyl-D-alanyl-D-alanine + UDP + H(+) [RHEA:31227]
Other members. Genes: D5366_00105 (A0A4Y6V4X5)
